MapMan bin: Cell wall organisation > hemicellulose > heteromannan > modification and degradation
Species: Hordeum vulgare
Database: MapMan bin assignment (PLAZA 5.0)
Identifier: 21.2.3.2
Parent bin: Cell wall organisation > hemicellulose > heteromannan
Child terms with annotated genes: Cell wall organisation > hemicellulose > heteromannan > modification and degradation > mannan O-acetyltransferase (MOAT) (2); Cell wall organisation > hemicellulose > heteromannan > modification and degradation > endo-beta-1,4-mannanase (9)

Cell wall organisation > hemicellulose > heteromannan > modification and degradation > mannan O-acetyltransferase (MOAT) (2):
Horvu_MOREX_1H01G203100 Horvu_MOREX_7H01G524100

Cell wall organisation > hemicellulose > heteromannan > modification and degradation > endo-beta-1,4-mannanase (9):
Horvu_MOREX_5H01G687600 Horvu_MOREX_3H01G353900 Horvu_MOREX_3H01G426600 Horvu_MOREX_6H01G505500 Horvu_MOREX_5H01G253400 Horvu_MOREX_6H01G505400 Horvu_MOREX_3H01G340600 Horvu_MOREX_7H01G272100 Horvu_MOREX_4H01G323500
